Organism: Mycobacterium tuberculosis variant bovis AF2122/97. Proteins placed by automatic annotation (unreviewed entries).

Sub-pathway: 4-amino-2-methyl-5-diphosphomethylpyrimidine from 5-amino-1-(5-phospho-D-ribosyl)imidazole
Step 2 of 3: hydroxymethylpyrimidine kinase (EC 2.7.1.49); phosphooxymethylpyrimidine kinase (EC 2.7.4.7). Genes: thiD (BQ2027_MB0430C, A0A679LAY6)
  4-amino-5-hydroxymethyl-2-methylpyrimidine + ATP = 4-amino-2-methyl-5-(phosphooxymethyl)pyrimidine + ADP + H(+) [RHEA:23096]
  4-amino-2-methyl-5-(phosphooxymethyl)pyrimidine + ATP = 4-amino-2-methyl-5-(diphosphooxymethyl)pyrimidine + ADP [RHEA:19893]

Sub-pathway: thiamine phosphate from 4-amino-2-methyl-5-diphosphomethylpyrimidine and 4-methyl-5-(2-phosphoethyl)-thiazole
Step 1 of 1: thiamine phosphate synthase (EC 2.5.1.3). Genes: thiE (BQ2027_MB0422C, A0A679LBM8)
  4-methyl-5-(2-phosphooxyethyl)-thiazole + 4-amino-2-methyl-5-(diphosphooxymethyl)pyrimidine + H(+) = thiamine phosphate + diphosphate [RHEA:22328]
  2-[(2R,5Z)-2-carboxy-4-methylthiazol-5(2H)-ylidene]ethyl phosphate + 4-amino-2-methyl-5-(diphosphooxymethyl)pyrimidine + 2 H(+) = thiamine phosphate + CO2 + diphosphate [RHEA:47844]
  2-(2-carboxy-4-methylthiazol-5-yl)ethyl phosphate + 4-amino-2-methyl-5-(diphosphooxymethyl)pyrimidine + 2 H(+) = thiamine phosphate + CO2 + diphosphate [RHEA:47848]

Sub-pathway: thiamine diphosphate from thiamine phosphate
Step 1 of 1: thiamine-phosphate kinase (EC 2.7.4.16). Genes: thiL (BQ2027_MB3001C, A0A1R3Y4P8)
  thiamine phosphate + ATP = thiamine diphosphate + ADP [RHEA:15913]

Not placed at a step:
Member: glycine oxidase (EC 1.4.3.19). Genes: thiO (BQ2027_MB0423, A0A679LB98)
  glycine + O2 + H2O = glyoxylate + H2O2 + NH4(+) [RHEA:11532]
Member: phosphomethylpyrimidine synthase (EC 4.1.99.17). Genes: thiC (BQ2027_MB0431C, A0A679LBT3)
  5-amino-1-(5-phospho-beta-D-ribosyl)imidazole + S-adenosyl-L-methionine = 4-amino-2-methyl-5-(phosphooxymethyl)pyrimidine + CO + 5'-deoxyadenosine + formate + L-methionine + 3 H(+) [RHEA:24840]
Member: thiazole synthase (EC 2.8.1.10). Genes: thiG (BQ2027_MB0425, A0A679LAY3)
  [ThiS sulfur-carrier protein]-C-terminal-Gly-aminoethanethioate + 2-iminoacetate + 1-deoxy-D-xylulose 5-phosphate = [ThiS sulfur-carrier protein]-C-terminal Gly-Gly + 2-[(2R,5Z)-2-carboxy-4-methylthiazol-5(2H)-ylidene]ethyl phosphate + 2 H2O + H(+) [RHEA:26297]

Pathway: thiamine diphosphate biosynthesis (cofactor biosynthesis) in Mycobacterium tuberculosis variant bovis AF2122/97.
